Glycolate biosynthesis in Azospirillum ramasamyi

Class: Organic acid metabolism. Proteins placed by automatic annotation (unreviewed entries).

Sub-pathway: glycolate from 2-phosphoglycolate
Step 1 of 1: phosphoglycolate phosphatase (EC 3.1.3.18). Genes: gph (DM194_18710, A0A2U9SFD5)
  2-phosphoglycolate + H2O = glycolate + phosphate [RHEA:14369]
